MapMan bin: Nucleotide metabolism
Species: Cyanidioschyzon merolae
Database: MapMan bin assignment (Mercator4 X4, Ensembl Plants 39)
Identifier: 6
Child terms with annotated genes: Nucleotide metabolism > purines (22); Nucleotide metabolism > pyrimidines (12); Nucleotide metabolism > deoxynucleotide metabolism (10)

Nucleotide metabolism > purines (22):
CMH009C, CYME_CMC020C, CYME_CMD076C, CYME_CME008C, CYME_CME023C, CYME_CMH232C, CYME_CMI041C, CYME_CMI114C, CYME_CMJ084C, CYME_CMK016C, CYME_CML167C, CYME_CML194C, CYME_CML243C, CYME_CMM162C, CYME_CMN264C, CYME_CMQ365C, CYME_CMR240C, CYME_CMS484C, CYME_CMT058C, CYME_CMT143C, CYME_CMT384C, CYME_CMT571C

Nucleotide metabolism > pyrimidines (12):
CYME_CMT584C CYME_CMK046C CYME_CMC027C CYME_CMI204C CYME_CMR254C CYME_CML265C CYME_CMQ255C CYME_CML055C carA CYME_CME192C CYME_CMP216C CYME_CMT083C

Nucleotide metabolism > deoxynucleotide metabolism (10):
- CML050C
- CML054C
- CYME_CMK035C (ribonucleoside-diphosphate reductase beta chain)
- CYME_CMK060C (nucleoside-diphosphate kinase)
- CYME_CML110C (nucleoside-diphosphate kinase)
- CYME_CML322C (dTMP kinase)
- CYME_CMM323C (ribonucleoside-diphosphate reductase alpha chain)
- CYME_CMO126C (dUTP pyrophosphatase)
- CYME_CMQ291C (dCMP deaminase)
- CYME_CMS462C (fusion protein of dihydrofolate reductase and thymidylate synthase)
